# LOC106299769 targets (part 1 of 5)

Organism: Brassica oleracea
Source: PlantRegMap

Genes with the motif in their promoter (8263):
LOC106338663, LOC106323772, LOC106335727, LOC106292456, LOC106317316, LOC106311606, LOC106334600, LOC106329245, LOC106309133, LOC106306179, LOC106340788, LOC106308374, LOC106343676, LOC106308370, LOC106317241, LOC106343429, LOC106314087, LOC106329513, LOC106328296, LOC106340666, LOC106335106, LOC106293994, LOC106306843, LOC106311771, LOC106300124,
LOC106296573, LOC106320461, LOC106318398, TRNAG-UCC, LOC106318626, LOC106330247, LOC106328341, LOC106317405, LOC106321951, LOC106338859, LOC106342512, LOC106329247, LOC106339108, LOC106327367, LOC106309403, LOC106296540, LOC106298444, LOC106329280, LOC106311315, LOC106309200, LOC106330438, LOC106310530, LOC106294377, LOC106315697, LOC106333929,
LOC106296377, LOC106306093, LOC106295495, LOC106298060, LOC106331996, LOC106308691, LOC106332484, LOC106323569, LOC106305093, LOC106317351, LOC106330475, LOC106305229, LOC106335974, LOC106330466, LOC106307142, LOC106336173, LOC106310166, LOC106305758, LOC106340198, LOC106294007, LOC106335018, LOC106323242, LOC106316883, LOC106319991, LOC106325013,
LOC106309240, LOC106328139, LOC106317950, LOC106292727, LOC106309454, LOC106341750, LOC106342781, LOC106308616, LOC106317834, LOC106333404, LOC106296579, LOC106319082, LOC106307743, LOC106336213, LOC106339115, LOC106292551, LOC106337187, LOC106308375, LOC106308563, LOC106295183, LOC106322027, LOC106328924, LOC106335066, LOC106339146, LOC106330574,
LOC106310771, LOC106310492, LOC106343391, LOC106312378, LOC106302220, LOC106293886, LOC106322411, LOC106295704, LOC106315271, LOC106303352, LOC106312836, LOC106338197, LOC106304281, LOC106309750, LOC106333643, LOC106320337, LOC106323646, LOC106293817, LOC106329255, LOC106305966, LOC106310029, LOC106336088, LOC106344320, LOC106334856, LOC106332004,
LOC106315750, LOC106292462, LOC106331599, LOC106307433, LOC106329022, LOC106337767, LOC106341259, LOC106339386, LOC106319728, LOC106308845, LOC106308021, LOC106326972, LOC106307038, LOC106301197, LOC106314754, LOC106343795, LOC106328643, LOC106336157, LOC106307327, LOC106324530, LOC106327452, LOC106293798, LOC106292612, LOC106293113, LOC106316110,
LOC106338826, LOC106301007, LOC106309265, LOC106333611, LOC106335499, LOC106320277, LOC106324785, LOC106295839, LOC106340724, LOC106294809, LOC106303988, LOC106306577, LOC106339906, LOC106332802, LOC106308681, LOC106303930, LOC106318631, LOC106326664, LOC106312396, LOC106297589, LOC106325899, LOC106334590, LOC106305924, LOC106334654, LOC106312903,
LOC106318586, LOC106301627, LOC106309004, LOC106312842, LOC106313277, LOC106334516, LOC106304181, LOC106310544, LOC106333983, LOC106307160, LOC106342248, LOC106322052, LOC106328131, LOC106339187, LOC106311965, LOC106301127, LOC106298391, LOC106295232, LOC106292647, LOC106311748, LOC106299699, LOC106301167, LOC106299665, LOC106312643, LOC106303012,
LOC106306857, LOC106309727, LOC106293638, LOC106316977, LOC106333219, LOC106344440, LOC106324327, LOC106335359, LOC106341364, LOC106324707, LOC106317942, LOC106322083, LOC106315838, LOC106343692, LOC106323049, LOC106339893, LOC106326749, LOC106326349, LOC106316436, LOC106316637, LOC106335012, LOC106304317, LOC106297654, LOC106306346, LOC106306261,
TRNAK-UUU, LOC106313958, LOC106311673, LOC106316814, LOC106294195, LOC106322606, LOC106309923, LOC106340948, LOC106335384, LOC106336328, LOC106320808, LOC106298310, LOC106293780, LOC106341262, LOC106314766, LOC106321454, LOC106324574, LOC106308288, LOC106333779, LOC106342617, LOC106295788, LOC106293732, LOC106301740, LOC106308960, LOC106343375,
LOC106318709, LOC106332803, LOC106326145, LOC106329463, LOC106341575, LOC106302673, LOC106334539, LOC106298238, LOC106309249, orf146, LOC106299973, LOC106310630, LOC106292406, LOC106328039, LOC106318713, LOC106322792, LOC106307569, LOC106327643, LOC106340230, LOC106299927, LOC106316033, LOC106295309, LOC106334543, LOC106307520, LOC106317774,
LOC106295152, LOC106306244, LOC106307798, LOC106335453, LOC106326459, LOC106320594, LOC106295001, LOC106314210, LOC106333227, LOC106313876, LOC106338393, LOC106294490, LOC106328187, LOC106343419, LOC106339930, LOC106307507, LOC106344759, LOC106319087, LOC106322665, LOC106311524, LOC106325509, LOC106314845, LOC106298784, LOC106319084, LOC106296445,
LOC106311088, LOC106313640, LOC106342071, LOC106332424, LOC106298270, LOC106295650, LOC106293944, LOC106317686, LOC106308160, LOC106305628, LOC106312124, LOC106304984, LOC106296333, LOC106296310, LOC106304200, LOC106339551, LOC106330971, LOC106317269, LOC106332250, LOC106320234, LOC106324646, LOC106337660, LOC106320200, LOC106320862, LOC106311961,
LOC106335811, LOC106293692, LOC106322751, LOC106330560, LOC106338717, LOC106332856, LOC106294885, LOC106327050, LOC106295031, LOC106316271, LOC106304645, LOC106336796, LOC106308992, LOC106336158, LOC106293423, LOC106343560, LOC106306559, LOC106342971, LOC106322162, LOC106331672, LOC106304052, TRNAI-AAU, LOC106299333, LOC106293388, LOC106307078,
LOC106332374, LOC106307840, LOC106339271, LOC106321000, LOC106293710, LOC106326385, LOC106323370, LOC106311898, LOC106330196, LOC106321075, LOC106343126, LOC106320874, LOC106297596, LOC106334952, LOC106338723, LOC106293742, LOC106305428, LOC106332692, LOC106298663, LOC106336538, LOC106328859, LOC106296370, LOC106329748, LOC106294059, LOC106321257,
LOC106313416, LOC106338325, LOC106310785, LOC106316374, LOC106302152, LOC106328468, LOC106304717, LOC106301630, LOC106326454, LOC106321379, LOC106312216, LOC106327606, LOC106320691, LOC106309965, LOC106327378, LOC106307043, LOC106295190, LOC106304739, LOC106344359, LOC106294177, LOC106329300, LOC106317123, LOC106301037, LOC106313685, LOC106340461,
LOC106316459, LOC106312055, LOC106309095, LOC106303808, LOC106340600, LOC106303220, LOC106319565, LOC106336925, LOC106342724, LOC106292885, LOC106300549, LOC106294712, LOC106303989, LOC106327007, LOC106328503, LOC106302040, LOC106301417, LOC106336618, LOC106311852, LOC106334226, LOC106319105, LOC106292183, LOC106342915, LOC106309366, LOC106312372,
LOC106336569, LOC106306500, LOC106304248, LOC106308867, LOC106298515, LOC106297443, LOC106341992, LOC106329120, LOC106314284, LOC106311814, LOC106324107, LOC106340954, LOC106304458, LOC106299341, LOC106321221, LOC106307369, LOC106311284, LOC106327391, LOC106341256, LOC106320084, LOC106334745, LOC106337051, LOC106309191, LOC106299350, LOC106295956,
LOC106327888, LOC106320929, LOC106292317, orf115c, LOC106330399, LOC106309653, LOC106304044, LOC106335296, LOC106335021, LOC106336442, LOC106338193, LOC106341005, LOC106300698, LOC106316875, LOC106306844, LOC106292503, LOC106331513, LOC106317722, LOC106294220, LOC106295962, LOC106342156, LOC106325800, LOC106318352, LOC106333709, LOC106339957,
LOC106303577, LOC106306997, LOC106324081, LOC106316281, LOC106317660, LOC106332260, LOC106337980, LOC106313795, LOC106298129, LOC106292905, LOC106294138, LOC106298649, LOC106333653, orf448, LOC106296202, LOC106316236, LOC106320700, LOC106308880, LOC106326397, LOC106341927, LOC106322695, LOC106333544, LOC106310749, LOC106303978, LOC106340682,
LOC106295508, LOC106344900, LOC106313059, LOC106307413, LOC106324506, LOC106332585, LOC106312459, LOC106341814, LOC106333959, LOC106333307, LOC106334891, LOC106317127, LOC106313982, LOC106328384, LOC106306858, LOC106342664, LOC106340302, LOC106304273, LOC106304766, LOC106293088, LOC106324823, LOC106336934, LOC106331494, LOC106324717, LOC106310069,
LOC106294736, LOC106299332, LOC106292733, LOC106341047, LOC106311667, LOC106307071, LOC106340189, LOC106306945, LOC106320561, LOC106336099, LOC106330106, LOC106316319, LOC106328485, LOC106317643, LOC106339008, LOC106298361, LOC106341852, LOC106323128, LOC106303199, LOC106294487, LOC106333877, LOC106305815, LOC106334696, LOC106292956, LOC106306698,
LOC106309621, LOC106325009, LOC106321024, LOC106324485, LOC106316843, LOC106320305, LOC106315860, LOC106305830, LOC106315462, LOC106328488, LOC106318605, LOC106313553, LOC106296055, LOC106341789, LOC106342833, LOC106340504, LOC106311502, LOC106330458, LOC106306856, LOC106331407, LOC106304342, LOC106295895, LOC106322781, LOC106344185, LOC106300833,
LOC106336718, LOC106297519, LOC106318831, LOC106292831, LOC106343826, LOC106318404, LOC106334743, LOC106342009, LOC106304133, LOC106299910, LOC106296529, LOC106314214, LOC106297652, LOC106316925, LOC106306213, LOC106305853, LOC106338423, LOC106292181, LOC106343314, LOC106315384, LOC106325944, LOC106296952, LOC106307040, LOC106343752, LOC106301714,
LOC106311855, LOC106294371, LOC106315720, LOC106296392, LOC106292527, LOC106319544, LOC106300429, LOC106317484, LOC106344791, LOC106312800, LOC106294606, LOC106333479, LOC106297085, LOC106314089, LOC106326317, LOC106306458, LOC106319265, LOC106312009, LOC106311396, LOC106335684, LOC106303734, LOC106337723, LOC106323984, LOC106317437, LOC106307908,
LOC106302501, LOC106304499, LOC106295045, LOC106331726, LOC106324242, LOC106327714, LOC106342856, LOC106314189, LOC106319749, LOC106293152, LOC106343278, LOC106317358, LOC106325406, LOC106328853, LOC106339132, TRNAC-GCA, LOC106299908, LOC106321197, LOC106339615, LOC106312841, LOC106312222, LOC106299642, LOC106301748, LOC106294876, LOC106343416,
LOC106335212, LOC106328856, LOC106327966, LOC106320749, LOC106331459, LOC106314016, LOC106331004, LOC106308358, LOC106293164, LOC106319008, LOC106292169, LOC106314464, LOC106337424, LOC106322558, LOC106306028, LOC106293618, LOC106325752, LOC106325142, LOC106310124, LOC106311307, LOC106297665, LOC106344822, LOC106333374, LOC106292195, LOC106318447,
LOC106303405, LOC106324686, LOC106293400, LOC106316409, LOC106323868, LOC106306454, LOC106295729, LOC106304729, LOC106308420, LOC106335650, LOC106292742, LOC106318822, LOC106300211, LOC106339532, LOC106340353, LOC106324288, LOC106302328, LOC106317577, LOC106312457, LOC106338873, LOC106334407, LOC106303737, LOC106325265, LOC106344343, LOC106312035,
LOC106310426, LOC106311718, LOC106317442, LOC106316953, LOC106322485, LOC106326054, LOC106306193, LOC106300489, LOC106295671, LOC106319258, LOC106334083, LOC106295195, LOC106341598, LOC106325967, LOC106293820, LOC106302265, LOC106332587, LOC106304745, LOC106305953, LOC106313485, LOC106334833, LOC106318233, LOC106340400, LOC106321245, LOC106342859,
LOC106333858, LOC106309984, LOC106301992, LOC106313128, LOC106334402, LOC106344418, LOC106334915, LOC106327438, LOC106308596, LOC106324000, LOC106298999, LOC106316248, LOC106311269, LOC106317161, LOC106339143, LOC106339449, LOC106331753, LOC106302480, LOC106329651, LOC106323644, LOC106334298, LOC106298330, LOC106309413, LOC106329788, LOC106315168,
LOC106329415, LOC106327842, LOC106324181, LOC106340845, LOC106342939, LOC106325376, LOC106320950, LOC106318085, LOC106330540, LOC106302200, nad5, LOC106298237, LOC106320353, LOC106342739, LOC106300400, LOC106341457, LOC106336266, LOC106300151, LOC106295132, LOC106294101, LOC106337645, LOC106299319, LOC106300752, LOC106325271, LOC106312292,
LOC106338264, LOC106307402, LOC106326261, LOC106297846, LOC106343882, LOC106301994, LOC106342118, LOC106319337, LOC106298742, LOC106315827, LOC106318522, LOC106310563, LOC106300488, LOC106298234, LOC106322641, LOC106305463, LOC106331516, LOC106332192, LOC106326870, LOC106341016, LOC106326530, LOC106301395, LOC106341305, LOC106334802, LOC106309110,
LOC106294055, LOC106343162, LOC106302026, LOC106336352, LOC106304290, LOC106303569, LOC106295630, LOC106300786, LOC106335477, LOC106301250, LOC106335073, LOC106303172, LOC106299594, LOC106322645, LOC106295985, LOC106331302, LOC106312182, LOC106309706, LOC106308282, LOC106330911, LOC106332084, LOC106298836, LOC106295624, LOC106297304, LOC106327084,
LOC106341102, LOC106314798, LOC106312083, LOC106304115, LOC106305358, LOC106328148, LOC106294844, LOC106325213, LOC106303004, LOC106342349, LOC106335693, LOC106294967, LOC106326240, LOC106299501, LOC106300720, LOC106302601, LOC106315821, LOC106344225, LOC106308610, LOC106313210, LOC106296260, LOC106298868, LOC106333020, LOC106330868, LOC106338748,
LOC106327202, LOC106313811, LOC106305802, LOC106333497, LOC106307517, LOC106314995, LOC106331125, LOC106294830, LOC106300013, LOC106295034, LOC106326001, LOC106304441, LOC106336062, LOC106300919, LOC106309398, LOC106326779, LOC106338458, LOC106309624, LOC106301642, LOC106340758, LOC106316380, LOC106332311, LOC106294688, LOC106308165, LOC106343331,
LOC106309355, LOC106322479, LOC106332986, LOC106319129, LOC106309560, LOC106313488, LOC106309591, LOC106334071, LOC106325541, LOC106316586, LOC106298383, LOC106326747, LOC106340116, LOC106292599, LOC106304802, LOC106306925, LOC106299426, LOC106292632, LOC106303815, LOC106324673, LOC106320379, LOC106302168, LOC106332733, LOC106319679, LOC106329937,
LOC106315961, LOC106337258, LOC106295444, LOC106336356, LOC106306127, LOC106343687, LOC106326163, LOC106306831, LOC106307467, LOC106319014, LOC106296538, LOC106301763, LOC106305854, LOC106319022, LOC106331170, LOC106302490, LOC106319484, LOC106333850, LOC106315952, LOC106336488, LOC106338475, LOC106319047, LOC106336995, LOC106310730, LOC106313867,
LOC106318934, LOC106310014, LOC106306450, LOC106297609, LOC106297090, LOC106342449, LOC106327924, LOC106339186, LOC106319517, LOC106339258, LOC106330107, LOC106338627, LOC106312753, LOC106340234, LOC106329130, LOC106303882, LOC106333061, LOC106339445, LOC106301139, LOC106312630, LOC106314559, LOC106328689, LOC106317120, LOC106294370, LOC106298487,
LOC106329240, LOC106334700, LOC106293751, LOC106341804, LOC106307442, LOC106327983, LOC106327761, LOC106339725, LOC106329250, LOC106321809, LOC106313214, LOC106298608, LOC106295102, LOC106338695, LOC106340061, LOC106297281, LOC106340022, LOC106306537, LOC106329103, LOC106344517, LOC106293161, LOC106320580, LOC106326657, LOC106305996, LOC106320745,
LOC106328982, LOC106306943, LOC106302393, LOC106338128, LOC106311987, LOC106315687, LOC106304143, LOC106311166, LOC106309688, LOC106319178, LOC106297279, LOC106301343, LOC106315771, LOC106295370, LOC106324213, LOC106322503, LOC106293096, LOC106328234, LOC106318820, LOC106319487, LOC106338404, LOC106301825, LOC106292294, LOC106343957, LOC106319282,
LOC106311798, LOC106300504, LOC106312685, LOC106317304, LOC106304654, LOC106315051, LOC106327540, LOC106312233, LOC106311815, LOC106343914, LOC106343284, LOC106313199, LOC106319968, LOC106309256, LOC106325677, LOC106333806, LOC106317111, LOC106324520, LOC106318471, LOC106308870, LOC106295621, LOC106311893, LOC106336137, LOC106338625, LOC106325477,
LOC106316368, LOC106325281, LOC106325618, LOC106307941, LOC106298928, LOC106344019, LOC106339919, LOC106296068, LOC106311358, LOC106305128, LOC106339896, LOC106333786, LOC106330105, LOC106343083, LOC106328014, LOC106294542, LOC106328255, LOC106306963, LOC106311849, LOC106293446, LOC106322785, LOC106324096, LOC106292339, LOC106333397, LOC106311214,
LOC106319349, LOC106324894, LOC106302134, LOC106343157, LOC106339661, LOC106292935, LOC106311323, LOC106338058, LOC106327262, LOC106335853, LOC106311183, LOC106340919, LOC106293144, LOC106296143, LOC106310872, LOC106321910, LOC106313835, LOC106329659, LOC106316798, LOC106295391, LOC106325344, LOC106317125, LOC106312420, LOC106308475, LOC106342190,
LOC106334403, LOC106297765, LOC106334786, LOC106299835, LOC106330718, LOC106328977, LOC106324631, LOC106341049, LOC106303368, LOC106335694, LOC106320667, LOC106292468, LOC106300033, LOC106294918, LOC106342960, LOC106321621, LOC106309061, LOC106305078, LOC106321389, LOC106325697, LOC106318211, LOC106309037, LOC106329677, LOC106307170, LOC106301821,
LOC106312620, LOC106333560, LOC106309942, LOC106307361, LOC106327890, LOC106327574, LOC106318268, LOC106345041, LOC106312399, LOC106313120, LOC106336645, LOC106307726, LOC106327869, LOC106312750, LOC106336843, LOC106333765, LOC106307271, LOC106305321, LOC106307592, LOC106319790, LOC106337619, LOC106334609, LOC106344325, LOC106322738, LOC106325111,
orf115b, LOC106302245, LOC106340690, LOC106337897, LOC106332816, LOC106296180, LOC106330788, LOC106301576, LOC106318824, LOC106292268, LOC106313216, LOC106292515, LOC106336433, LOC106327064, LOC106329281, LOC106315944, LOC106341909, LOC106343596, LOC106303040, LOC106323095, LOC106295075, LOC106338279, LOC106331503, LOC106317451, LOC106310835,
LOC106340633, LOC106342828, LOC106293103, LOC106313371, LOC106344651, LOC106326964, LOC106345000, LOC106294790, LOC106308647, LOC106299669, LOC106336680, LOC106322872, LOC106334513, LOC106301499, LOC106330874, LOC106302263, LOC106298376, LOC106293745, LOC106301293, LOC106298911, LOC106309924, LOC106330470, LOC106339484, LOC106337726, LOC106318049,
LOC106318681, LOC106293734, LOC106294804, LOC106313726, LOC106299911, LOC106318353, LOC106312061, LOC106300202, LOC106315965, LOC106294558, LOC106310362, LOC106337459, LOC106293032, LOC106315705, LOC106339574, LOC106307922, LOC106298695, LOC106303133, LOC106294151, LOC106298539, LOC106298014, LOC106314783, LOC106331906, LOC106309180, LOC106329573,
LOC106315057, LOC106342834, LOC106337517, LOC106313837, LOC106320536, LOC106306128, LOC106293324, LOC106301344, LOC106344644, LOC106310028, LOC106295188, LOC106305991, LOC106328544, LOC106312020, LOC106336474, LOC106340780, LOC106307997, LOC106329684, LOC106307265, LOC106311254, LOC106337868, LOC106333373, LOC106340072, LOC106298509, LOC106332206,
LOC106300574, LOC106294118, LOC106342909, LOC106296974, LOC106323873, LOC106299477, LOC106342338, LOC106314603, LOC106322956, LOC106328217, LOC106306061, LOC106339497, LOC106303969, LOC106300465, LOC106306745, LOC106316026, LOC106296621, LOC106307172, LOC106294901, LOC106299454, LOC106325270, LOC106309876, LOC106314520, LOC106325081, LOC106342839,
LOC106301202, LOC106311367, LOC106295434, LOC106298714, LOC106323521, LOC106327288, LOC106337461, LOC106306973, LOC106314886, LOC106310514, LOC106293573, LOC106340523, LOC106306322, LOC106295248, LOC106337247, LOC106330946, LOC106301995, LOC106298642, LOC106319577, LOC106339729, LOC106305888, LOC106312604, LOC106300994, LOC106343422, LOC106344663,
LOC106298720, LOC106317956, LOC106317131, LOC106323481, LOC106306632, LOC106328102, LOC106309054, LOC106331080, LOC106343952, LOC106305716, LOC106336586, LOC106305872, LOC106311172, LOC106333331, LOC106302668, TRNAQ-CUG, LOC106334244, LOC106306885, LOC106313518, LOC106341276, LOC106306173, LOC106294496, LOC106338087, LOC106296868, LOC106312760,
LOC106341473, LOC106316433, LOC106319124, LOC106307914, LOC106334248, LOC106330573, LOC106303154, LOC106306796, LOC106310268, LOC106325612, LOC106301279, LOC106312229, LOC106327230, LOC106315379, LOC106339470, LOC106342875, LOC106293517, LOC106317391, LOC106334555, LOC106309313, LOC106298968, LOC106333483, LOC106309075, LOC106334650, LOC106326523,
LOC106342112, LOC106321041, LOC106330689, LOC106303861, LOC106316478, LOC106317903, LOC106343951, LOC106304169, LOC106301999, LOC106310850, LOC106298987, LOC106315646, LOC106316402, LOC106298189, LOC106327122, LOC106292982, LOC106338997, LOC106332373, LOC106299522, LOC106341366, LOC106342935, LOC106303048, LOC106342983, LOC106329207, LOC106334849,
LOC106293370, LOC106315085, LOC106307054, LOC106314613, LOC106308766, LOC106327575, LOC106294613, LOC106303124, LOC106294049, LOC106337777, LOC106292299, LOC106318849, LOC106335472, LOC106301204, LOC106314461, LOC106326897, LOC106327040, LOC106330810, LOC106298152, LOC106337602, LOC106344158, LOC106319264, LOC106343337, LOC106312289, LOC106315196,
LOC106310172, LOC106319031, LOC106308677, LOC106332427, LOC106335848, LOC106302001, LOC106332083, LOC106304034, LOC106314417, LOC106334393, LOC106336813, LOC106330001, LOC106340482, LOC106336163, LOC106323193, LOC106332142, LOC106313497, LOC106306589, LOC106309590, LOC106307516, LOC106338809, LOC106306726, LOC106313620, LOC106327044, LOC106297302,
LOC106298957, LOC106303832, LOC106342822, LOC106319589, LOC106330052, LOC106341333, LOC106331528, LOC106315439, LOC106329801, LOC106296650, LOC106335841, LOC106294252, LOC106298703, LOC106307158, LOC106304781, LOC106315453, LOC106328367, LOC106305210, LOC106309874, LOC106298282, LOC106316161, LOC106307289, LOC106308746, LOC106337153, LOC106344727,
LOC106337370, LOC106309656, LOC106322640, LOC106338768, LOC106327138, LOC106308145, LOC106339348, LOC106303902, LOC106310988, LOC106312333, LOC106313681, LOC106298953, LOC106312440, LOC106336414, LOC106312428, LOC106339672, LOC106308612, LOC106335202, LOC106312647, LOC106303802, LOC106335206, LOC106342977, LOC106294537, LOC106326435, LOC106293275,
LOC106300921, LOC106343716, LOC106303021, LOC106298054, LOC106314725, LOC106302206, LOC106336289, LOC106302191, LOC106301243, LOC106301297, LOC106296431, LOC106335993, LOC106331843, LOC106305029, LOC106318828, LOC106299842, LOC106325091, LOC106331928, LOC106294438, LOC106299855, LOC106341139, LOC106304162, LOC106301166, LOC106320342, LOC106295585,
LOC106318425, LOC106306265, LOC106343307, LOC106307298, LOC106301016, LOC106343032, LOC106296770, LOC106342436, LOC106330840, LOC106306126, LOC106295099, LOC106337950, LOC106296406, LOC106306251, LOC106323939, LOC106340900, LOC106306130, LOC106312488, LOC106300955, LOC106323629, LOC106332548, LOC106301236, LOC106312316, LOC106308465, LOC106306820,
LOC106317741, LOC106324669, LOC106328591, LOC106305233, LOC106343800, LOC106323837, LOC106327412, LOC106308931, LOC106334614, LOC106307665, LOC106300741, LOC106323046, LOC106303637, LOC106311459, LOC106338632, LOC106331527, LOC106310936, LOC106307167, LOC106293971, LOC106304623, LOC106335143, LOC106333080, LOC106312616, LOC106321487, LOC106313336,
LOC106327120, LOC106337771, LOC106343956, LOC106304492, LOC106307295, LOC106303010, LOC106336713, LOC106298063, LOC106298970, LOC106310652, LOC106337120, LOC106339328, LOC106324439, LOC106295364, LOC106332511, LOC106326370, LOC106321193, LOC106339545, LOC106310540, LOC106323391, LOC106338065, LOC106321426, LOC106317977, LOC106300748, LOC106333105,
LOC106302788, LOC106311520, LOC106307938, LOC106337083, LOC106306541, LOC106311761, LOC106298512, LOC106342655, LOC106329410, LOC106309073, LOC106334597, LOC106316366, LOC106330522, LOC106335207, LOC106299346, LOC106342569, LOC106329917, LOC106311342, LOC106297682, LOC106325033, LOC106331623, LOC106333112, LOC106332848, LOC106332281, LOC106320149,
LOC106337208, LOC106293117, LOC106299388, LOC106319640, LOC106323848, LOC106333447, LOC106311866, LOC106343143, LOC106305523, LOC106331287, LOC106305891, LOC106325368, LOC106332018, LOC106328216, LOC106319391, LOC106328621, LOC106312601, LOC106339777, LOC106295218, LOC106306050, LOC106322712, LOC106344165, LOC106313986, LOC106297603, LOC106316109,
LOC106300727, LOC106327939, LOC106314246, LOC106307778, LOC106322812, LOC106322982, LOC106318041, LOC106330853, LOC106337762, LOC106333568, LOC106303848, LOC106334324, LOC106299988, LOC106341694, LOC106310372, LOC106328579, LOC106327366, LOC106309283, LOC106293444, LOC106315055, LOC106292266, LOC106339232, LOC106332825, LOC106307010, LOC106338129,
LOC106328060, LOC106341345, LOC106319259, LOC106320593, LOC106325484, LOC106326383, LOC106318836, LOC106341641, LOC106302127, LOC106327069, LOC106303705, LOC106316612, LOC106292839, LOC106324505, LOC106338059, LOC106334319, LOC106342266, LOC106330346, LOC106333628, LOC106298950, LOC106341426, LOC106306644, LOC106300642, LOC106296712, LOC106344757
